Organism: Hymenobacter fodinae. Proteins placed by automatic annotation (unreviewed entries).

Member: ribonucleoside-diphosphate reductase (EC 1.17.4.1). Genes: EU556_01210 (A0A4Z0PB37)
  a 2'-deoxyribonucleoside 5'-diphosphate + [thioredoxin]-disulfide + H2O = a ribonucleoside 5'-diphosphate + [thioredoxin]-dithiol [RHEA:23252]
Other members. Genes: EU556_01240 (A0A4Z0PB65)

Pathway: DNA replication (genetic information processing) in Hymenobacter fodinae.
